Clusters of the STRING functional association network
Organism: Bos taurus

MICOS complex, and Regulation of ATP citrate synthase activity: MICOS13, DNAJC11, FUNDC2, APOOL, CHCHD3, ROMO1, CHCHD6, APOO, PHPT1, IMMT, MICOS10
MICOS complex: APOOL, CHCHD3, CHCHD6, APOO, IMMT, MICOS10
Mixed, incl. Miro GTPase Cycle, and Positive regulation of mitochondrial fission: RHOT2, TBC1D17, MFN1, BCL2L13, PARL, MIEF2, OMA1, OPA1, MUL1, PINK1, DNM1L, PRKN, MYO19, FKBP8, MFF, YME1L1, TRAK1, TRAK2, LOC100336369, FIS1, RHOT1, MFN2, SNPH, TBC1D15
Mixed, incl. Mitochondrial fusion, and Dynamin family protein polymerization involved in membrane fission: TBC1D17, MFN1, BCL2L13, PARL, MIEF2, OMA1, OPA1, MUL1, PINK1, DNM1L, PRKN, FKBP8, MFF, YME1L1, LOC100336369, FIS1, MFN2, TBC1D15
Mitochondrial fusion, and Dynamin family protein polymerization involved in membrane fission: MFN1, PARL, MIEF2, OMA1, OPA1, PINK1, DNM1L, PRKN, MFF, YME1L1, MFN2
Mitofusin family, and Dynamin family protein polymerization involved in membrane fission: MFN1, MIEF2, PINK1, DNM1L, PRKN, MFN2
Mixed, incl. Ribosomal protein L29/L35, and Ribosomal protein L13, conserved site: RPL32, RPL13A, RPLP0, RPL18, RPL35
RHOT1 GTPase cycle, and MIRO domain: RHOT2, MYO19, TRAK1, TRAK2, RHOT1, SNPH
Uniplex complex, and Calcium export from the mitochondrion: MCU, MICU1, SMDT1, MCUB, LETM1, MICU3, ENSBTAP00000062117, MICU2, MCUR1, MPV17L2
Uniplex complex: MCU, MICU1, SMDT1, MCUB, MICU2
Mixed, incl. Pore complex, and Cyclophilin type peptidyl-prolyl cis-trans isomerase/CLD: C8A, TSPAN33, C5, SLC25A31, PDZD11, SLC25A3, TM6SF1, VDAC2, SLC25A4, C9, PPID, PPIF, SLC5A6, C8B, VDAC3, G5E604_BOVIN, LOC616319, TMEM182, CXHXorf56, C11H2orf16, SLC25A6, LDB3, LOC618533, ENSBTAP00000057365, PLEKHA7, C6, SLC25A1, C7, SLC25A5, LOC786614, LOC784938, ENSBTAP00000061790, ENSBTAP00000061878, ENSBTAP00000063520, LOC100295548, LOC784294, ENSBTAP00000065757, PLEKHA1, ENSBTAP00000067016, C8G, ENSBTAP00000071312, ENSBTAP00000072249, LOC787122, ENSBTAP00000072554, VDAC1, ENSBTAP00000074413
Pore complex, and Iodide transmembrane transport: C8A, TSPAN33, C5, SLC25A31, PDZD11, SLC25A3, TM6SF1, VDAC2, SLC25A4, C9, PPID, PPIF, SLC5A6, C8B, VDAC3, TMEM182, SLC25A6, PLEKHA7, C6, C7, SLC25A5, ENSBTAP00000061878, ENSBTAP00000063520, LOC784294, ENSBTAP00000065757, PLEKHA1, C8G, VDAC1
Pore complex: C8A, C5, SLC25A31, SLC25A3, VDAC2, SLC25A4, C9, PPID, PPIF, C8B, VDAC3, SLC25A6, C6, C7, SLC25A5, ENSBTAP00000061878, ENSBTAP00000063520, LOC784294, ENSBTAP00000065757, C8G, VDAC1
Mitochondrial permeability transition pore complex, and Porin: SLC25A31, SLC25A3, VDAC2, SLC25A4, PPID, PPIF, VDAC3, SLC25A6, SLC25A5, VDAC1
Porin, and Negative regulation of oxidative phosphorylation uncoupler activity: VDAC2, SLC25A4, PPIF, VDAC3, VDAC1
Positive regulation of intrinsic apoptotic signaling pathway by p53 class mediator, and 60S ribosomal protein L6E: RPL4, RPL26, RPL11, RPL6, RPL34
Membrane attack complex: C8A, C5, C9, C8B, C6, C7, C8G
Biotin transport and metabolism, and Transmembrane 6 superfamily member 1/2: TSPAN33, PDZD11, TM6SF1, SLC5A6, TMEM182
Mixed, incl. Cyclophilin type peptidyl-prolyl cis-trans isomerase/CLD, and YggU-like superfamily: G5E604_BOVIN, LOC616319, CXHXorf56, C11H2orf16, LDB3, LOC618533, ENSBTAP00000057365, SLC25A1, LOC786614, LOC784938, SLC25A6, ENSBTAP00000061790, LOC100295548, ENSBTAP00000067016, ENSBTAP00000071312, ENSBTAP00000072249, LOC787122, ENSBTAP00000072554, ENSBTAP00000074413
Cyclophilin type peptidyl-prolyl cis-trans isomerase/CLD, and Zasp-like motif: LDB3, LOC618533, LOC786614, LOC784938, LOC100295548, ENSBTAP00000071312, ENSBTAP00000072554
Mixed, incl. Citrate synthase activity, and YggU-like superfamily: CXHXorf56, ENSBTAP00000057365, SLC25A1, LOC787122, ENSBTAP00000074413
Mixed, incl. Hypoxia induced protein, domain, and WW domain-binding protein 1-like: SLC25A39, RLF, HIGD1A, HIGD1A-2, G3X833_BOVIN, E1BL48_BOVIN, LOC101906318, WBP1L, COLCA2, LOC101904447, ENSBTAP00000062297, LOC786015, LOC101907436, LOC788501, ENSBTAP00000066002, TXNL1, LOC789157
Hypoxia induced protein, domain, and WW domain-binding protein 1-like: RLF, HIGD1A, HIGD1A-2, E1BL48_BOVIN, LOC101906318, WBP1L, COLCA2, LOC101904447, LOC786015, LOC101907436, LOC788501, LOC789157
Mixed, incl. Hypoxia induced protein, domain, and OCA domain: RLF, HIGD1A, HIGD1A-2, WBP1L, COLCA2, LOC786015
Mitochondrial carrier protein Mtm1-like, and PITH domain: SLC25A39, G3X833_BOVIN, ENSBTAP00000062297, ENSBTAP00000066002, TXNL1
Mitochondrial substrate/solute carrier, and Mitochondrial pyruvate carrier: SLC25A20, SLC25A24, SLC25A17, SLC25A45, TMEM222, IFRD1, KHK, MPC1L, SLC25A29, SLC25A51, SLC25A37, MPC2, IKBIP, SLC25A48, SLC25A11, MSTO1, MPC1, SLC25A46, SLC25A32, MTCH1, SLC25A43, SLC25A25, SLC25A13, SLC25A26, RALGAPA1, CRAT, FSD1L, SLC25A12, SLC25A53, SMAGP, ENSBTAP00000072547, MEIS3
Mitochondrial substrate/solute carrier, and Fibronectin type III and SPRY containing 1, PRY/SPRY domain: SLC25A24, SLC25A17, SLC25A45, SLC25A51, SLC25A37, IKBIP, SLC25A48, SLC25A11, MSTO1, SLC25A46, SLC25A32, MTCH1, SLC25A43, SLC25A25, SLC25A13, SLC25A26, RALGAPA1, FSD1L, SLC25A12, SLC25A53, SMAGP
Mixed, incl. NAD transmembrane transport, and Mitochondrial carrier protein: SLC25A17, SLC25A45, SLC25A51, SLC25A48, SLC25A46, SLC25A32, MTCH1, SLC25A43, SLC25A26, FSD1L, SLC25A53, SMAGP
Mixed, incl. NAD transmembrane transport, and FAD transport: SLC25A51, SLC25A48, SLC25A46, SLC25A32, SLC25A43, SLC25A53
Mixed, incl. Aspartate:glutamate, proton antiporter activity, and Iron import into the mitochondrion: SLC25A37, SLC25A11, MSTO1, SLC25A25, SLC25A13, RALGAPA1, SLC25A12
Mixed, incl. Acyl carnitine transport, and Protein of unknown function (DUF778): SLC25A20, TMEM222, IFRD1, SLC25A29, CRAT, ENSBTAP00000072547, MEIS3
Quinone biosynthetic process, and Terpenoid backbone biosynthesis: COQ9, PGGT1B, FNTA, COQ10A, COQ10B, COQ2, FNTB, PDSS1, MTFR2, DHDDS, ZNF786, COQ5, ADARB1, COQ3, COQ7, PDSS2, DIXDC1, RCE1, FASTKD3, ITPRIPL1, ZMPSTE24, COQ4, ICMT, ENSBTAP00000058631, ENSBTAP00000061577, CHURC1, COQ6, NUS1, COQ8A
Quinone biosynthetic process, and Terpenoid backbone biosynthesis: COQ9, PGGT1B, FNTA, COQ10A, COQ2, FNTB, PDSS1, DHDDS, COQ5, COQ3, COQ7, PDSS2, DIXDC1, RCE1, ITPRIPL1, ZMPSTE24, COQ4, ICMT, ENSBTAP00000058631, ENSBTAP00000061577, CHURC1, COQ6, NUS1, COQ8A
Mixed, incl. Ribosomal protein S28e, and Ribosomal protein S8e/ribosomal biogenesis NSA2: RPS17, RPS28, RPS9, UBA52, RPS8, RPS24
Ubiquinone biosynthesis, and Ubiquinol biosynthesis: COQ9, COQ2, PDSS1, DHDDS, COQ5, COQ3, COQ7, PDSS2, COQ4, ENSBTAP00000058631, COQ6, NUS1, COQ8A
Ubiquinone biosynthesis complex: COQ5, COQ3, COQ7, COQ4, COQ6
Ubiquinol biosynthesis, and Polyprenyltransferase activity: COQ2, PDSS1, DHDDS, PDSS2, NUS1
CAAX-box protein processing, and Protein farnesyltransferase complex: FNTA, FNTB, RCE1, ZMPSTE24, ICMT, CHURC1
Mixed, incl. C6 deamination of adenosine, and Coenzyme Q-binding protein COQ10-like: COQ10B, MTFR2, ZNF786, ADARB1, FASTKD3
MitoNEET, CDGSH iron-sulfur domain: CISD1, ODF3L1, CISD2, CISD3, ENSBTAP00000066944, ENSBTAP00000072360
